Organism: Amborella trichopoda
Source: MapMan bin assignment (PLAZA 5.0)

Genes assigned to this bin (1):
- ATR0757G023

MapMan bin: Cell cycle organisation > cytokinesis > cell-plate formation > alpha-AURORA kinase activator (TPXL2/3)
Identifier: 13.4.2.2
Parent bin: Cell cycle organisation > cytokinesis > cell-plate formation
